Organism: Durio zibethinus
Source: MapMan bin assignment (PLAZA 5.0)

Genes assigned to this bin (5):
Duzib192G0729, Duzib211G0360, Duzib133G1090, Duzib235G0519, Duzib138G0625

MapMan bin: External stimuli response > pathogen > effector-triggered immunity (ETI) network > RIN4-RPM1 immune signalling > RPM1-interacting factor (RIN4)
Identifier: 26.9.2.2.2
Parent bin: External stimuli response > pathogen > effector-triggered immunity (ETI) network > RIN4-RPM1 immune signalling
